Clusters of the STRING functional association network
Organism: Blautia producta ATCC 27340 = DSM 2950
Each line gives the genes, then the name.

uppP, queA, queH, tgt, C3R19_17855, uppP-2, uppP-3 -> Queuosine biosynthesis, and Bacitracin resistance protein BacA
prfB, rpsO, rpsI, frr, rplD -> Translational termination, and Ribosome
GCA_000373885_01063, rlmH, C3R19_21185, gltA, C3R19_21175 -> Mixed, incl. Oxidoreductase NAD-binding domain , and Glutamate biosynthetic process
C3R19_00895, GluP, C3R19_04140, C3R19_07530, C3R19_08120, C3R19_08115, C3R19_08110, EsiB, Dus_1, coaX, C3R19_26960, C3R19_18905, HflK, C3R19_18895, C3R19_18890, MacB_1 -> Mixed, incl. Prohibitin homologues, and Lipid degradation
Dus_1, coaX, C3R19_26960, C3R19_18905, HflK, C3R19_18895, C3R19_18890, MacB_1 -> Mixed, incl. Lipid degradation, and tRNA dihydrouridine synthesis
C3R19_00895, GluP, C3R19_04140, C3R19_07530, C3R19_08120, C3R19_08115, C3R19_08110, EsiB -> Mixed, incl. Prohibitin homologues, and Beta-lactamase activity
BshB1, Cca_1, mgsA, C3R19_07840, GalE_1, C3R19_07605, C3R19_07600, YtlR, mgsA-2, mgsA-3 -> Mixed, incl. Methylglyoxal synthase activity, and Carotenoid metabolic process
BshB1, Cca_1, mgsA, mgsA-2, mgsA-3 -> Methylglyoxal synthase activity, and RNA 3-end processing
C3R19_07840, GalE_1, C3R19_07605, C3R19_07600, YtlR -> Mixed, incl. Carotenoid metabolic process, and Diacylglycerol kinase catalytic domain (presumed)
C3R19_17170, C3R19_17180, NirC, HprA_3, CorC_1, SigH, C3R19_17400, mrnC, cysS, cysE, GCA_000373885_00603, GCA_000373885_00605, CsoR_3, C3R19_04410, ZupT, C3R19_04400, C3R19_04395, C3R19_04390, Rbn, C3R19_04380, C3R19_06015, cysK, LutA, RsxC_1, NdhI_2, C3R19_02935, C3R19_02930, AsrA_1, AsrB_1, RsxC_2, SdhA_1, C3R19_02895, asrC, AsrB_2, AsrA_2, PepD_1, cysK-2, C3R19_14700, PepA_1, PepD_2 -> Mixed, incl. Sulfur metabolism, and Lactate oxidation
cysK, LutA, RsxC_1, NdhI_2, C3R19_02935, C3R19_02930, AsrA_1, AsrB_1, RsxC_2, SdhA_1, C3R19_02895, asrC, AsrB_2, AsrA_2, PepD_1, cysK-2, PepA_1, PepD_2 -> Mixed, incl. Sulfur metabolism, and Glutathione metabolism
LutA, RsxC_1, NdhI_2, C3R19_02935, C3R19_02930, AsrA_1, AsrB_1, RsxC_2, SdhA_1, C3R19_02895 -> Mixed, incl. Lactate oxidation, and Pyridine nucleotide-disulphide oxidoreductase
LutA, RsxC_1, NdhI_2, C3R19_02935, C3R19_02930 -> Lactate oxidation, and 4Fe-4S dicluster domain
cysK, asrC, AsrB_2, AsrA_2, cysK-2 -> Sulfur metabolism
HprA_3, CorC_1, SigH, C3R19_17400, mrnC, cysS, cysE, GCA_000373885_00603, GCA_000373885_00605, CsoR_3, C3R19_04410, ZupT, C3R19_04400, C3R19_04395, C3R19_04390, Rbn, C3R19_04380, C3R19_06015, C3R19_14700 -> Mostly uncharacterized, incl. Endoribonuclease activity, producing 5-phosphomonoesters, and Flavodoxin
CsoR_3, C3R19_04410, ZupT, C3R19_04400, C3R19_04395, C3R19_04390, Rbn, C3R19_04380, C3R19_06015, C3R19_14700 -> Mixed, incl. Flavodoxin, and Zinc ion transport
C3R19_04400, C3R19_04395, C3R19_04390, Rbn, C3R19_04380 -> Mixed, incl. Flavodoxin, and Phosphoenolpyruvate carboxykinase activity
SigH, C3R19_17400, mrnC, cysS, cysE -> Mixed, incl. Ribonuclease III family, and RNA 2-O ribose methyltransferase substrate binding
C3R19_08805, C3R19_18365, C3R19_16690, YdfK, C3R19_16700, C3R19_14695, CorA_1, YigZ, C3R19_25220, Dgt, TrmK, C3R19_26520, C3R19_17990, C3R19_17995, rsmD, coaD, C3R19_15150, C3R19_09640, C3R19_09630, C3R19_22230 -> Mixed, incl. Glycerol metabolic process, and CorA-like Mg2+ transporter protein
C3R19_08805, C3R19_18365, C3R19_16690, YdfK, C3R19_16700, C3R19_14695, C3R19_17990, C3R19_17995, rsmD, coaD, C3R19_15150 -> Mixed, incl. Uncharacterised protein, DegV family COG1307, and Asp23 family, cell envelope-related function
C3R19_08805, C3R19_18365, C3R19_14695, C3R19_17990, C3R19_17995 -> Uncharacterised protein, DegV family COG1307, and Asp23 family, cell envelope-related function
RplGA, rpsK, rpsD, rplA, rplK, rplB, rpsC, rpsN1, C3R19_12510, infA, efp -> rRNA-binding, and Translation elongation factor activity
RplGA, rplA, rplK, rplB, rpsC, C3R19_12510 -> Mixed, incl. Large ribosomal subunit, and mRNA binding
CorA_1, YigZ, Dgt, TrmK, C3R19_26520 -> Mixed, incl. CorA-like Mg2+ transporter protein, and Purine nucleotide catabolic process
GCA_000373885_00427, C3R19_06120, YmdB, MepA_5, atpD, atpB, atpA, NtpG, NtpC, atpE, ntpK, C3R19_10955, C3R19_10950, C3R19_10940, RluC_1, atpD-3, atpB-3, atpA-3, AtpE_2, AtpF_1, C3R19_07875, C3R19_07870, AtpC_1, C3R19_07860 -> ATPase-coupled ion transmembrane transporter activity, and ATP synthase alpha/beta family, nucleotide-binding domain
atpD, atpB, atpA, NtpG, NtpC, atpE, ntpK, C3R19_10955, atpD-3, atpB-3, atpA-3, AtpE_2, AtpF_1, C3R19_07875, C3R19_07870, AtpC_1 -> ATPase-coupled ion transmembrane transporter activity
atpD, atpB, atpA, ntpK, C3R19_10955 -> ATPase-coupled ion transmembrane transporter activity
atpD-3, atpB-3, atpA-3, AtpE_2, AtpF_1 -> Proton motive force-driven plasma membrane ATP synthesis
RibU_1, BtuR, C3R19_27330, CobD_1, GpmB, PspA, ecfA, ecfA-2, ecfT, truA-2, Flr_2, C3R19_11825, C3R19_29430, C3R19_26835, GCA_000373885_04444, cbiD, cobI, cobM, CbiG, cobJ, CbiET, CbiA, cobT, CobU_2, cobS, CobU_1, PspB, cobD, CobD_2, cobQ, cbiC, EcfA3, cbiQ, cbiN, cbiM, hemA, SirC, hemC, HemB, hemL, MutS_2, rnhA, GCA_000373885_04580, GCA_000373885_04581, GdpP, BioY -> Mixed, incl. Porphyrin and chlorophyll metabolism, and Cobalt ion transport
BtuR, CobD_1, GpmB, cbiD, cobI, cobM, CbiG, cobJ, CbiET, CbiA, cobT, CobU_2, cobS, CobU_1, PspB, cobD, CobD_2, cobQ, cbiC, EcfA3, cbiQ, cbiN, cbiM, hemA, SirC, hemC, HemB, hemL, MutS_2, rnhA, GCA_000373885_04580, GCA_000373885_04581 -> Porphyrin and chlorophyll metabolism, and Cobalt ion transport
BtuR, CobD_1, GpmB, cbiD, cobI, cobM, CbiG, cobJ, CbiET, CbiA, cobT, CobU_2, cobS, CobU_1, PspB, cobD, CobD_2, cobQ, cbiC -> Porphyrin and chlorophyll metabolism
BtuR, cbiD, cobI, cobM, CbiG, cobJ, CbiET, CbiA, CobU_2, cobS, CobU_1, cobQ, cbiC -> Cobalamin metabolic process
cobI, cobM, CbiG, cobJ, CbiET -> Tetrapyrrole (Corrin/Porphyrin) Methylases
hemA, SirC, hemC, HemB, hemL -> Porphyrin biosynthesis
RibU_1, C3R19_27330, ecfA, ecfA-2, ecfT, truA-2, Flr_2, C3R19_11825, C3R19_29430, C3R19_26835, GCA_000373885_04444, GdpP, BioY -> Mixed, incl. Vitamin transport, and Cytidylyltransferase-like
ecfA, ecfA-2, ecfT, truA-2, Flr_2, C3R19_11825, C3R19_29430, BioY -> Mixed, incl. Amide transmembrane transporter activity, and Cobalt transport protein
GCA_000373885_00033, GCA_000373885_00034, GCA_000373885_00035, GpmI_1, thiD, thiE, thiM, C3R19_22900, GCA_000373885_01627, TenI, ThiH_1, thiG, thiF, ThiS, thiC, bioB, WecD_2, hydF, hydG, hydE, C3R19_06410, GCA_000373885_03431, C3R19_06415, serC, C3R19_13765, HprA_6, C3R19_21835, Mta_5, GCA_000373885_04512, FolT -> Mixed, incl. Thiamine metabolism, and L-serine biosynthetic process
GCA_000373885_00033, GCA_000373885_00034, GCA_000373885_00035, GpmI_1, thiD, thiE, thiM, C3R19_22900, TenI, ThiH_1, thiG, thiF, ThiS, thiC, WecD_2, hydF, hydG, hydE, C3R19_06410, GCA_000373885_03431, C3R19_06415, serC, HprA_6 -> Mixed, incl. Thiamine metabolism, and L-serine biosynthetic process
GCA_000373885_00033, GCA_000373885_00034, GCA_000373885_00035, thiD, thiE, thiM, TenI, ThiH_1, thiG, thiF, ThiS, thiC -> Thiamine biosynthetic process, and Ubiquitin-like modifier activating enzyme activity
ThiH_1, thiG, thiF, ThiS, thiC -> Thiamine diphosphate metabolic process, and ThiF family
